Organism: Avicennia marina
Source: MapMan bin assignment (PLAZA 5.0)

Genes assigned to this bin (5):
MSTRG.2105, MSTRG.16128, MSTRG.23304, MSTRG.2522, MSTRG.15758

MapMan bin: Phytohormone action > brassinosteroid > perception and signal transduction > receptor complex > receptor protein kinase (BRI/BRL)
Identifier: 11.3.2.1.1
Parent bin: Phytohormone action > brassinosteroid > perception and signal transduction > receptor complex
